FAD biosynthesis in Empedobacter tilapiae

Class: Cofactor biosynthesis. Proteins placed by automatic annotation (unreviewed entries).

Sub-pathway: FAD from FMN
Step 1 of 1: FAD synthase (EC 2.7.7.2); riboflavin kinase (EC 2.7.1.26). Genes: E4J94_09080 (A0A4Z1BD63)
  FMN + ATP + H(+) = FAD + diphosphate [RHEA:17237]
  riboflavin + ATP = FMN + ADP + H(+) [RHEA:14357]
